Peptidoglycan biosynthesis in Pseudolabrys taiwanensis

Class: Cell wall biogenesis. Proteins placed by automatic annotation (unreviewed entries).

Member: D-alanine--D-alanine ligase (EC 6.3.2.4). Genes: ddl (DW352_25280, A0A346A2Z9)
  2 D-alanine + ATP = D-alanyl-D-alanine + ADP + phosphate + H(+) [RHEA:11224]
Member: UDP-N-acetylmuramate dehydrogenase (EC 1.3.1.98). Genes: murB (DW352_25260, A0A346A2Z5)
  UDP-N-acetyl-alpha-D-muramate + NADP(+) = UDP-N-acetyl-3-O-(1-carboxyvinyl)-alpha-D-glucosamine + NADPH + H(+) [RHEA:12248]
Member: glutamate racemase (EC 5.1.1.3). Genes: murI (DW352_01385, A0A346A3Q9)
  L-glutamate = D-glutamate [RHEA:12813]
Member: UDP-N-acetylmuramoyl-L-alanine--D-glutamate ligase (EC 6.3.2.9). Genes: murD (DW352_25230, A0A346A2Y9)
  UDP-N-acetyl-alpha-D-muramoyl-L-alanine + D-glutamate + ATP = UDP-N-acetyl-alpha-D-muramoyl-L-alanyl-D-glutamate + ADP + phosphate + H(+) [RHEA:16429]
Member: UDP-N-acetylglucosamine 1-carboxyvinyltransferase (EC 2.5.1.7). Genes: murA (DW352_14340, A0A345ZXE6)
  phosphoenolpyruvate + UDP-N-acetyl-alpha-D-glucosamine = UDP-N-acetyl-3-O-(1-carboxyvinyl)-alpha-D-glucosamine + phosphate [RHEA:18681]
Member: UDP-N-acetylmuramate--L-alanine ligase (EC 6.3.2.8). Genes: murC (DW352_25245, A0A346A2Z2)
  UDP-N-acetyl-alpha-D-muramate + L-alanine + ATP = UDP-N-acetyl-alpha-D-muramoyl-L-alanine + ADP + phosphate + H(+) [RHEA:23372]
Member: UDP-N-acetylmuramoyl-L-alanyl-D-glutamate--2,6-diaminopimelate ligase (EC 6.3.2.13). Genes: murE (DW352_25215, A0A346A2Y6)
  UDP-N-acetyl-alpha-D-muramoyl-L-alanyl-D-glutamate + meso-2,6-diaminopimelate + ATP = UDP-N-acetyl-alpha-D-muramoyl-L-alanyl-gamma-D-glutamyl-meso-2,6-diaminopimelate + ADP + phosphate + H(+) [RHEA:23676]
Member: peptidoglycan glycosyltransferase (EC 2.4.99.28). Genes: pbpC (DW352_04230, A0A345ZS97), DW352_07770 (A0A345ZU24), DW352_10045 (A0A345ZV73), mtgA (DW352_16995, A0A345ZYS3), DW352_17245 (A0A345ZYX1)
  [GlcNAc-(1->4)-Mur2Ac(oyl-L-Ala-gamma-D-Glu-L-Lys-D-Ala-D-Ala)](n)-di-trans,octa-cis-undecaprenyl diphosphate + beta-D-GlcNAc-(1->4)-Mur2Ac(oyl-L-Ala-gamma-D-Glu-L-Lys-D-Ala-D-Ala)-di-trans,octa-cis-undecaprenyl diphosphate = [GlcNAc-(1->4)-Mur2Ac(oyl-L-Ala-gamma-D-Glu-L-Lys-D-Ala-D-Ala)](n+1)-di-trans,octa-cis-undecaprenyl diphosphate + di-trans,octa-cis-undecaprenyl diphosphate + H(+) [RHEA:23708]
Member: UDP-N-acetylmuramoyl-tripeptide--D-alanyl-D-alanine ligase (EC 6.3.2.10). Genes: murF (DW352_25220, A0A346A2Y7)
  D-alanyl-D-alanine + UDP-N-acetyl-alpha-D-muramoyl-L-alanyl-gamma-D-glutamyl-meso-2,6-diaminopimelate + ATP = UDP-N-acetyl-alpha-D-muramoyl-L-alanyl-gamma-D-glutamyl-meso-2,6-diaminopimeloyl-D-alanyl-D-alanine + ADP + phosphate + H(+) [RHEA:28374]
Member: phospho-N-acetylmuramoyl-pentapeptide-transferase (EC 2.7.8.13). Genes: mraY (DW352_25225, A0A346A2Y8)
  UDP-N-acetyl-alpha-D-muramoyl-L-alanyl-gamma-D-glutamyl-meso-2,6-diaminopimeloyl-D-alanyl-D-alanine + di-trans,octa-cis-undecaprenyl phosphate = di-trans,octa-cis-undecaprenyl diphospho-N-acetyl-alpha-D-muramoyl-L-alanyl-D-glutamyl-meso-2,6-diaminopimeloyl-D-alanyl-D-alanine + UMP [RHEA:28386]
Member: undecaprenyldiphospho-muramoylpentapeptide beta-N-acetylglucosaminyltransferase (EC 2.4.1.227). Genes: murG (DW352_25240, A0A346A2Z1)
  di-trans,octa-cis-undecaprenyl diphospho-N-acetyl-alpha-D-muramoyl-L-alanyl-D-glutamyl-meso-2,6-diaminopimeloyl-D-alanyl-D-alanine + UDP-N-acetyl-alpha-D-glucosamine = di-trans,octa-cis-undecaprenyl diphospho-[N-acetyl-alpha-D-glucosaminyl-(1->4)]-N-acetyl-alpha-D-muramoyl-L-alanyl-D-glutamyl-meso-2,6-diaminopimeloyl-D-alanyl-D-alanine + UDP + H(+) [RHEA:31227]
Other members. Genes: mviN (DW352_00250, A0A345ZQ88), DW352_05075 (A0A345ZSP7), DW352_08155 (A0A345ZU91), DW352_12575 (A0A345ZWH7), DW352_13625 (A0A345ZX10), DW352_15540 (A0A345ZY13), DW352_16195 (A0A345ZYD3), DW352_19025 (A0A345ZZS9), DW352_19355 (A0A345ZZZ0), DW352_22280 (A0A346A1G3), DW352_23260 (A0A346A1Y0), DW352_23550 (A0A346A234), DW352_24760 (A0A346A2Q7), DW352_24845 (A0A346A2S2), DW352_06345 (A0A346A3Z0), DW352_16200 (A0A346A4G8), DW352_16700 (A0A346A4H6), DW352_19360 (A0A346A4M7)
